Carbon fixation pathways in prokaryotes - Planktomarina temperata
KEGG pathway ptp00720
Organism: Planktomarina temperata (Prokaryotes > Bacteria > Alphaproteobacteria > Planktomarina)
Projected from a reference pathway through KEGG orthologs, so not all of it need apply to this organism.
Class: Metabolism > Energy metabolism

[Reductive citrate cycle (Arnon-Buchanan cycle) (module M00173, partly present)]
Step 1: Acetyl-CoA => Pyruvate. Reaction R01196 or R10866. No gene is listed for this step.
Step 2: Pyruvate => Phosphoenolpyruvate. ATP + Pyruvate + Orthophosphate <=> AMP + Phosphoenolpyruvate + Diphosphate (R00206, EC 2.7.9.1). Catalysed by pyruvate, orthophosphate dikinase: ppdK (RCA23_c02380).
Step 3: Phosphoenolpyruvate => Oxaloacetate. Reaction R00345. No gene is listed for this step.
- Alternative to steps 2-3: Pyruvate => Oxaloacetate. ATP + Pyruvate + HCO3- <=> ADP + Orthophosphate + Oxaloacetate (R00344, EC 6.4.1.1). Catalysed by pyruvate carboxylase: pyc (RCA23_c10220).
Step 4: Oxaloacetate => (S)-Malate. (S)-Malate + NAD+ <=> Oxaloacetate + NADH + H+ (R00342, EC 1.1.1.37). Catalysed by malate dehydrogenase: mdh (RCA23_c14010).
Step 5: (S)-Malate <=> Fumarate. (S)-Malate <=> Fumarate + H2O (R01082, EC 4.2.1.2). Catalysed by fumarate hydratase, class II: fumC (RCA23_c10760).
Step 6: Fumarate <=> Succinate. Quinone + Succinate <=> Hydroquinone + Fumarate (R02164, EC 1.3.5.1). Catalysed by succinate dehydrogenase flavoprotein subunit: sdhA (RCA23_c14060); succinate dehydrogenase iron-sulfur subunit: sdhB (RCA23_c14080); succinate dehydrogenase cytochrome b subunit: sdhC (RCA23_c14040); succinate dehydrogenase membrane anchor subunit: sdhD (RCA23_c14050).
Step 7: Succinate => Succinyl-CoA. ATP + Succinate + CoA <=> ADP + Orthophosphate + Succinyl-CoA (R00405, EC 6.2.1.5). Catalysed by succinyl-CoA synthetase alpha subunit: sucD1 (RCA23_c14320); succinyl-CoA synthetase beta subunit: sucC (RCA23_c14330).
Step 8: Succinyl-CoA => 2-Oxoglutarate. Reaction R01197. No gene is listed for this step.
Step 9: 2-Oxoglutarate => Isocitrate. Isocitrate + NADP+ <=> 2-Oxoglutarate + CO2 + NADPH + H+ (R00267, EC 1.1.1.42). Catalysed by isocitrate dehydrogenase: icd (RCA23_c03030).
Step 10: Isocitrate => cis-Aconitate. Isocitrate <=> cis-Aconitate + H2O (R01900, EC 4.2.1.3). Catalysed by aconitate hydratase A / 2-methylisocitrate dehydratase: acnA (RCA23_c18290).
Step 11: cis-Aconitate => Citrate. Citrate <=> cis-Aconitate + H2O (R01325, EC 4.2.1.3). Catalysed by aconitate hydratase A / 2-methylisocitrate dehydratase: acnA.
Step 12: Citrate => (3S)-Citryl-CoA. Reaction R01322. No gene is listed for this step.
Step 13: (3S)-Citryl-CoA => Oxaloacetate + Acetyl-CoA. Reaction R00354. No gene is listed for this step.

[Further reactions]
- Acetyl-CoA => Malonyl-CoA. ATP + Acetyl-CoA + HCO3- <=> ADP + Orthophosphate + Malonyl-CoA (R00742, EC 6.4.1.2). Catalysed by acetyl-CoA carboxylase, biotin carboxylase subunit: accC1 (RCA23_c03890); acetyl-CoA carboxylase carboxyl transferase subunit alpha: accA (RCA23_c05970); acetyl-CoA carboxylase carboxyl transferase subunit beta: accD (RCA23_c03290).
- (S)-Methylmalonyl-CoA => (R)-Methylmalonyl-CoA. (R)-Methylmalonyl-CoA <=> (S)-Methylmalonyl-CoA (R02765, EC 5.1.99.1). Catalysed by methylmalonyl-CoA/ethylmalonyl-CoA epimerase: RCA23_c01770.
- (R)-Methylmalonyl-CoA <=> Succinyl-CoA (R00833, EC 5.4.99.2). Catalysed by methylmalonyl-CoA mutase: mcmA2 (RCA23_c28170).
- L-Malyl-CoA <=> Acetyl-CoA + Glyoxylate (R00473, EC 4.1.3.24). Catalysed by malyl-CoA/(S)-citramalyl-CoA lyase: mclA (RCA23_c05980).
- Propanoyl-CoA => L-erythro-3-Methylmalyl-CoA. Propanoyl-CoA + Glyoxylate <=> L-erythro-3-Methylmalyl-CoA (R00934, EC 4.1.3.24). Catalysed by malyl-CoA/(S)-citramalyl-CoA lyase: mclA.
- L-erythro-3-Methylmalyl-CoA => 2-Methylfumaryl-CoA. L-erythro-3-Methylmalyl-CoA <=> 2-Methylfumaryl-CoA + H2O (R05076, EC 4.2.1.148). Catalysed by 2-methylfumaryl-CoA hydratase: RCA23_c14030.
- (3S)-Citramalyl-CoA <=> Acetyl-CoA + Pyruvate (R00237, EC 4.1.3.25). Catalysed by malyl-CoA/(S)-citramalyl-CoA lyase: mclA.
- Acetoacetyl-CoA => Acetyl-CoA. 2 Acetyl-CoA <=> CoA + Acetoacetyl-CoA (R00238, EC 2.3.1.9). Catalysed by acetyl-CoA C-acetyltransferase: phaA1 (RCA23_c00230), thlA (RCA23_c00610), RCA23_c02220, phaA2 (RCA23_c05860).
- Formate + Tetrahydrofolate => 10-Formyltetrahydrofolate. Tetrahydrofolate + Formate + ATP <=> ADP + Orthophosphate + 10-Formyltetrahydrofolate (R00943, EC 6.3.4.3). Catalysed by formate--tetrahydrofolate ligase: fhs (RCA23_c19700).
- 10-Formyltetrahydrofolate => 5,10-Methenyltetrahydrofolate. 5,10-Methenyltetrahydrofolate + H2O <=> 10-Formyltetrahydrofolate + H+ (R01655, EC 3.5.4.9). Catalysed by methylenetetrahydrofolate dehydrogenase (NADP+) / methenyltetrahydrofolate cyclohydrolase: folD (RCA23_c19690).
- 5,10-Methenyltetrahydrofolate => 5,10-Methylenetetrahydrofolate. 5,10-Methylenetetrahydrofolate + NADP+ <=> 5,10-Methenyltetrahydrofolate + NADPH (R01220, EC 1.5.1.5). Catalysed by methylenetetrahydrofolate dehydrogenase (NADP+) / methenyltetrahydrofolate cyclohydrolase: folD.
- 5,10-Methylenetetrahydrofolate => 5-Methyltetrahydrofolate. 5-Methyltetrahydrofolate + NAD+ <=> 5,10-Methylenetetrahydrofolate + NADH + H+ (R07168, EC 1.5.1.54). Catalysed by methylenetetrahydrofolate reductase (NADH): metF (RCA23_c09830), RCA23_c17590.
- Acetyl-CoA <=> Acetyl phosphate. Acetyl-CoA + Orthophosphate <=> CoA + Acetyl phosphate (R00230, EC 2.3.1.8). Catalysed by phosphate acetyltransferase: pta (RCA23_c01630).
- Acetate => Acetyl-CoA. ATP + Acetate + CoA <=> AMP + Diphosphate + Acetyl-CoA (R00235, EC 6.2.1.1). Catalysed by acetyl-CoA synthetase: acsA1 (RCA23_c03900), acsA2 (RCA23_c10730).
